Organism: Suttonella indologenes. Proteins placed by automatic annotation (unreviewed entries).

Sub-pathway: AMP from IMP
Step 1 of 2: adenylosuccinate synthase (EC 6.3.4.4). Genes: purA (NCTC10717_01673, A0A380N184)
  IMP + L-aspartate + GTP = N(6)-(1,2-dicarboxyethyl)-AMP + GDP + phosphate + 2 H(+) [RHEA:15753]
Step 2 of 2: adenylosuccinate lyase (EC 4.3.2.2). Genes: purB (NCTC10717_01356, A0A380MWV6)
  N(6)-(1,2-dicarboxyethyl)-AMP = fumarate + AMP [RHEA:16853]
  (2S)-2-[5-amino-1-(5-phospho-beta-D-ribosyl)imidazole-4-carboxamido]succinate = 5-amino-1-(5-phospho-beta-D-ribosyl)imidazole-4-carboxamide + fumarate [RHEA:23920]

Pathway: AMP biosynthesis via de novo pathway (purine metabolism) in Suttonella indologenes.
